MapMan bin: Cellular respiration > oxidative phosphorylation > ATP synthase complex > peripheral MF1 subcomplex > subunit epsilon
Species: Manihot esculenta
Database: MapMan bin assignment (MapMan store resource 540)
Identifier: 2.4.6.2.6
Parent bin: Cellular respiration > oxidative phosphorylation > ATP synthase complex > peripheral MF1 subcomplex

Genes assigned to this bin (1):
- LOC122723623 (ATP synthase subunit epsilon, mitochondrial)
